Organism: Ooceraea biroi. Proteins placed by automatic annotation (unreviewed entries).

Sub-pathway: D-glyceraldehyde 3-phosphate and acetaldehyde from 2-deoxy-alpha-D-ribose 1-phosphate
Step 2 of 2: deoxyribose-phosphate aldolase (EC 4.1.2.4). Genes: X777_15758 (A0A026WSZ3)
  2-deoxy-D-ribose 5-phosphate = D-glyceraldehyde 3-phosphate + acetaldehyde [RHEA:12821]

Pathway: 2-deoxy-D-ribose 1-phosphate degradation (carbohydrate degradation) in Ooceraea biroi.
